# Non-homologous end-joining - Guillardia theta
KEGG pathway gtt03450
Organism: Guillardia theta (Eukaryotes > Protists > other Eukaryota > Cryptomonads)
Projected from a reference pathway through KEGG orthologs, so not all of it need apply to this organism.
Class: Genetic Information Processing > Replication and repair

[Genes]
GUITHDRAFT_109142: hypothetical protein [K10884]
GUITHDRAFT_52423: hypothetical protein [K03512; EC 2.7.7.7, 4.2.99.-]
LigIV (GUITHDRAFT_111041): Lig4/DNL4/DNA ligase IV non-homologous end joining DNA repair [K10777; EC 6.5.1.1]
FEN1 (GUITHDRAFT_115483): flap endonuclease 1 [K04799; EC 3.1.-.-]
